Organism: Rattus norvegicus (translated from human by orthology)

Regulation collected from pathway and interaction resources:
1. A6HV52 inhibits [this gene product] [SIGNOR; PMID 30420520]
2. Prkaa1 (5'-AMP-activated protein kinase catalytic subunit alpha-1) inhibits [this gene product] [PhosphoSite, SIGNOR; PMID 27511885]
3. Psme3 inhibits [this gene product] [SIGNOR; PMID 27511885]
4. Signalling regulators without a cited paper, each acts on [this gene product]: Atr [PhosphoSite]
5. Phosphorylation at Ser137 by Atr [PhosphoSite]
6. Phosphorylation at Thr154 by Prkag2 [PhosphoSite, SIGNOR; PMID 27511885]; Prkag1 [PhosphoSite, SIGNOR; PMID 27511885]; A6JVW1 [PhosphoSite, SIGNOR; PMID 27511885]; Prkaa1 [PhosphoSite, SIGNOR; PMID 27511885]; Prkab1 [PhosphoSite, SIGNOR; PMID 27511885]; A0A0G2JVK3 [PhosphoSite, SIGNOR; PMID 27511885]; Prkaa2 [PhosphoSite, SIGNOR; PMID 27511885]
7. Phosphorylation at Thr256 by Gsk3b [PhosphoSite]
8. Phosphorylation at Ser260 by Gsk3b [PhosphoSite]
9. Phosphorylation at Thr264 by Prkaa1 [PhosphoSite]
10. Methylation at Arg390 by A6HV52 [SIGNOR; PMID 30420520]
11. Binding partners, no direction known: Maged1 [HPRD, SPIKE; PMID 16169070, 16713569]

Target: Sirt7
Identifier: B2RZ55
Protein name: NAD-dependent protein deacetylase sirtuin-7